A KEGG organism pathway
Organism: Podarcis muralis (common wall lizard) (Eukaryotes > Animals > Reptiles > Squamata)
Genes are placed on KEGG's reference pathway by orthology. The organism may not use every step.

[Reaction sequence 1]
1) Acetyl-CoA <=> Acetoacetyl-CoA. 2 Acetyl-CoA <=> CoA + Acetoacetyl-CoA (R00238, EC 2.3.1.9). Catalysed by acetyl-CoA C-acetyltransferase: ACAT2 (114594303), ACAT1 (114595686).
2) Acetoacetyl-CoA + Acetyl-CoA => (S)-3-Hydroxy-3-methylglutaryl-CoA. (S)-3-Hydroxy-3-methylglutaryl-CoA + CoA <=> Acetyl-CoA + H2O + Acetoacetyl-CoA (R01978, EC 2.3.3.10). Catalysed by hydroxymethylglutaryl-CoA synthase: HMGCS2 (114598481), HMGCS1 (114606128).
3) (S)-3-Hydroxy-3-methylglutaryl-CoA => (R)-Mevalonate. (R)-Mevalonate + CoA + 2 NADP+ <=> (S)-3-Hydroxy-3-methylglutaryl-CoA + 2 NADPH + 2 H+ (R02082, EC 1.1.1.34). Catalysed by hydroxymethylglutaryl-CoA reductase (NADPH): HMGCR (114606284).
4) (R)-Mevalonate => (R)-5-Phosphomevalonate. ATP + (R)-Mevalonate <=> ADP + (R)-5-Phosphomevalonate (R02245, EC 2.7.1.36). Catalysed by mevalonate kinase: MVK (114583649).
5) (R)-5-Phosphomevalonate => (R)-5-Diphosphomevalonate. ATP + (R)-5-Phosphomevalonate <=> ADP + (R)-5-Diphosphomevalonate (R03245, EC 2.7.4.2). Catalysed by phosphomevalonate kinase: PMVK (114586489).
6) (R)-5-Diphosphomevalonate => Isopentenyl diphosphate. ATP + (R)-5-Diphosphomevalonate <=> ADP + Orthophosphate + Isopentenyl diphosphate + CO2 (R01121, EC 4.1.1.33). Catalysed by diphosphomevalonate decarboxylase: MVD (114602126).
7) Isopentenyl diphosphate <=> Dimethylallyl diphosphate (R01123, EC 5.3.3.2). Catalysed by isopentenyl-diphosphate Delta-isomerase: IDI1 (114607187).

[Reaction sequence 2 (genes listed for only part of it)]
1) Dimethylallyl diphosphate + Isopentenyl diphosphate => Geranyl diphosphate. Dimethylallyl diphosphate + Isopentenyl diphosphate <=> Diphosphate + Geranyl diphosphate (R01658, EC 2.5.1.1). Catalysed by farnesyl diphosphate synthase: FDPS (114586416).
2) Geranyl diphosphate + Isopentenyl diphosphate => trans,trans-Farnesyl diphosphate. Geranyl diphosphate + Isopentenyl diphosphate <=> Diphosphate + trans,trans-Farnesyl diphosphate (R02003, EC 2.5.1.10). Catalysed by farnesyl diphosphate synthase: FDPS.
3) trans,trans-Farnesyl diphosphate + Isopentenyl diphosphate => Geranylgeranyl diphosphate. Reaction R02061. No gene is listed for this step.

[Further reactions]
* Isopentenyl phosphate => Isopentenyl diphosphate. ATP + Isopentenyl phosphate <=> ADP + Isopentenyl diphosphate (R10093, EC 2.7.4.26). Catalysed by isopentenyl phosphate kinase: 114599410.
* trans,trans-Farnesyl diphosphate => ditrans,polycis-Polyprenyl diphosphate. trans,trans-Farnesyl diphosphate + n Isopentenyl diphosphate <=> ditrans,polycis-Polyprenyl diphosphate + n Diphosphate (R05556, EC 2.5.1.87). Catalysed by ditrans,polycis-polyprenyl diphosphate synthase: DHDDS (114601527); dehydrodolichyl diphosphate syntase complex subunit NUS1: NUS1 (114594087).
* trans,trans-Farnesyl diphosphate => all-trans-Decaprenyl diphosphate. trans,trans-Farnesyl diphosphate + 7 Isopentenyl diphosphate <=> all-trans-Decaprenyl diphosphate + 7 Diphosphate (R09249, EC 2.5.1.91). Catalysed by decaprenyl-diphosphate synthase subunit 1: PDSS1 (114607034); decaprenyl-diphosphate synthase subunit 2: PDSS2 (114594011).
* trans,trans-Farnesyl diphosphate => S-Farnesyl protein. trans,trans-Farnesyl diphosphate + Protein-cysteine <=> S-Farnesyl protein + Diphosphate (R09844, EC 2.5.1.58). Catalysed by protein farnesyltransferase subunit beta: FNTB (114602281); protein farnesyltransferase/geranylgeranyltransferase type-1 subunit alpha: FNTA (114587722).
* S-Farnesyl protein => Protein C-terminal S-farnesyl-L-cysteine. S-Farnesyl protein + H2O <=> Protein C-terminal S-farnesyl-L-cysteine + Peptide (R09845, EC 3.4.24.84). Catalysed by STE24 endopeptidase: ZMPSTE24 (114603589); intramembrane prenyl-peptidase: RCE1 (114586218).
* Protein C-terminal S-farnesyl-L-cysteine => Protein C-terminal S-farnesyl-L-cysteine methyl ester. S-Adenosyl-L-methionine + Protein C-terminal S-farnesyl-L-cysteine <=> S-Adenosyl-L-homocysteine + Protein C-terminal S-farnesyl-L-cysteine methyl ester (R04496, EC 2.1.1.100). Catalysed by protein-S-isoprenylcysteine O-methyltransferase: ICMT (114602348).
* Farnesylcysteine => 2-trans,6-trans-Farnesal. Farnesylcysteine + Oxygen + H2O <=> 2-trans,6-trans-Farnesal + L-Cysteine + Hydrogen peroxide (R09562, EC 1.8.3.5, 1.8.3.6). Catalysed by prenylcysteine oxidase / farnesylcysteine lyase: PCYOX1L (114590989), PCYOX1 (114602675).

The pathway described above: Terpenoid backbone biosynthesis - Podarcis muralis (common wall lizard)
KEGG pathway pmua00900
Class: Metabolism > Metabolism of terpenoids and polyketides

[Modules complete in this genome]
* C5 isoprenoid biosynthesis, mevalonate pathway (M00095)
